A KEGG organism pathway
Organism: Pseudophryne corroboree (corroboree frog) (Eukaryotes > Animals > Amphibians > Anura) (part 6 of 9)
The steps and any description are KEGG's general ones. This genome's genes are matched to them by orthology.

Genes:
* 135021622: U5 spliceosomal RNA [K14279]
* 135021623: U5 spliceosomal RNA [K14279]
* 135021624: U5 spliceosomal RNA [K14279]
* 135021625: U5 spliceosomal RNA [K14279]
* 135021626: U5 spliceosomal RNA [K14279]
* 135021628: U5 spliceosomal RNA [K14279]
* 135021629: U5 spliceosomal RNA [K14279]
* 135021630: U5 spliceosomal RNA [K14279]
* 135021631: U5 spliceosomal RNA [K14279]
* 135021632: U5 spliceosomal RNA [K14279]
* 135021633: U5 spliceosomal RNA [K14279]
* 135021634: U5 spliceosomal RNA [K14279]
* 135021635: U5 spliceosomal RNA [K14279]
* 135021636: U5 spliceosomal RNA [K14279]
* 135021637: U5 spliceosomal RNA [K14279]
* 135021639: U5 spliceosomal RNA [K14279]
* 135021640: U5 spliceosomal RNA [K14279]
* 135021641: U5 spliceosomal RNA [K14279]
* 135021642: U5 spliceosomal RNA [K14279]
* 135021643: U5 spliceosomal RNA [K14279]
* 135021644: U5 spliceosomal RNA [K14279]
* 135021645: U5 spliceosomal RNA [K14279]
* 135021646: U5 spliceosomal RNA [K14279]
* 135021647: U5 spliceosomal RNA [K14279]
* 135021648: U5 spliceosomal RNA [K14279]
* 135021650: U5 spliceosomal RNA [K14279]
* 135021651: U5 spliceosomal RNA [K14279]
* 135021652: U5 spliceosomal RNA [K14279]
* 135021653: U5 spliceosomal RNA [K14279]
* 135021892: U5 spliceosomal RNA [K14279]
* 135021893: U5 spliceosomal RNA [K14279]
* 135021894: U5 spliceosomal RNA [K14279]
* 135021895: U5 spliceosomal RNA [K14279]
* 135021896: U5 spliceosomal RNA [K14279]
* 135021897: U5 spliceosomal RNA [K14279]
* 135021898: U5 spliceosomal RNA [K14279]
* 135021899: U5 spliceosomal RNA [K14279]
* 135021900: U5 spliceosomal RNA [K14279]
* 135021901: U5 spliceosomal RNA [K14279]
* 135021903: U5 spliceosomal RNA [K14279]
* 135021904: U5 spliceosomal RNA [K14279]
* 135021905: U5 spliceosomal RNA [K14279]
* 135021906: U5 spliceosomal RNA [K14279]
* 135021907: U5 spliceosomal RNA [K14279]
* 135021909: U5 spliceosomal RNA [K14279]
* 135021910: U5 spliceosomal RNA [K14279]
* 135021911: U5 spliceosomal RNA [K14279]
* 135021912: U5 spliceosomal RNA [K14279]
* 135021913: U5 spliceosomal RNA [K14279]
* 135021915: U5 spliceosomal RNA [K14279]
* 135021916: U5 spliceosomal RNA [K14279]
* 135021917: U5 spliceosomal RNA [K14279]
* 135021918: U5 spliceosomal RNA [K14279]
* 135021919: U5 spliceosomal RNA [K14279]
* 135021920: U5 spliceosomal RNA [K14279]
* 135021921: U5 spliceosomal RNA [K14279]
* 135021922: U5 spliceosomal RNA [K14279]
* 135021923: U5 spliceosomal RNA [K14279]
* 135021925: U5 spliceosomal RNA [K14279]
* 135022675: U5 spliceosomal RNA [K14279]
* 135022677: U5 spliceosomal RNA [K14279]
* 135022678: U5 spliceosomal RNA [K14279]
* 135022679: U5 spliceosomal RNA [K14279]
* 135022680: U5 spliceosomal RNA [K14279]
* 135022681: U5 spliceosomal RNA [K14279]
* 135022682: U5 spliceosomal RNA [K14279]
* 135022683: U5 spliceosomal RNA [K14279]
* 135022684: U5 spliceosomal RNA [K14279]
* 135022685: U5 spliceosomal RNA [K14279]
* 135022686: U5 spliceosomal RNA [K14279]
* 135022688: U5 spliceosomal RNA [K14279]
* 135022689: U5 spliceosomal RNA [K14279]
* 135022690: U5 spliceosomal RNA [K14279]
* 135022691: U5 spliceosomal RNA [K14279]
* 135022692: U5 spliceosomal RNA [K14279]
* 135022693: U5 spliceosomal RNA [K14279]
* 135022694: U5 spliceosomal RNA [K14279]
* 135022695: U5 spliceosomal RNA [K14279]
* 135022696: U5 spliceosomal RNA [K14279]
* 135022697: U5 spliceosomal RNA [K14279]
* 135022699: U5 spliceosomal RNA [K14279]
* 135022700: U5 spliceosomal RNA [K14279]
* 135022701: U5 spliceosomal RNA [K14279]
* 135022702: U5 spliceosomal RNA [K14279]
* 135022703: U5 spliceosomal RNA [K14279]
* 135022704: U5 spliceosomal RNA [K14279]
* 135022705: U5 spliceosomal RNA [K14279]
* 135022706: U5 spliceosomal RNA [K14279]
* 135022707: U5 spliceosomal RNA [K14279]
* 135022708: U5 spliceosomal RNA [K14279]
* 135022710: U5 spliceosomal RNA [K14279]
* 135022711: U5 spliceosomal RNA [K14279]
* 135022712: U5 spliceosomal RNA [K14279]
* 135022713: U5 spliceosomal RNA [K14279]
* 135022714: U5 spliceosomal RNA [K14279]
* 135022715: U5 spliceosomal RNA [K14279]
* 135022716: U5 spliceosomal RNA [K14279]
* 135022927: U5 spliceosomal RNA [K14279]
* 135022928: U5 spliceosomal RNA [K14279]
* 135022929: U5 spliceosomal RNA [K14279]
* 135022930: U5 spliceosomal RNA [K14279]
* 135022931: U5 spliceosomal RNA [K14279]
* 135022932: U5 spliceosomal RNA [K14279]
* 135022933: U5 spliceosomal RNA [K14279]
* 135022935: U5 spliceosomal RNA [K14279]
* 135022936: U5 spliceosomal RNA [K14279]
* 135022937: U5 spliceosomal RNA [K14279]
* 135022938: U5 spliceosomal RNA [K14279]
* 135022939: U5 spliceosomal RNA [K14279]
* 135022940: U5 spliceosomal RNA [K14279]
* 135022941: U5 spliceosomal RNA [K14279]
* 135022942: U5 spliceosomal RNA [K14279]
* 135022943: U5 spliceosomal RNA [K14279]
* 135022944: U5 spliceosomal RNA [K14279]
* 135022946: U5 spliceosomal RNA [K14279]
* 135022947: U5 spliceosomal RNA [K14279]
* 135022948: U5 spliceosomal RNA [K14279]
* 135022949: U5 spliceosomal RNA [K14279]
* 135022951: U5 spliceosomal RNA [K14279]
* 135022952: U5 spliceosomal RNA [K14279]
* 135022953: U5 spliceosomal RNA [K14279]
* 135022954: U5 spliceosomal RNA [K14279]
* 135022955: U5 spliceosomal RNA [K14279]
* 135023372: U5 spliceosomal RNA [K14279]
* 135023374: U5 spliceosomal RNA [K14279]
* 135023375: U5 spliceosomal RNA [K14279]
* 135023376: U5 spliceosomal RNA [K14279]
* 135023377: U5 spliceosomal RNA [K14279]
* 135023378: U5 spliceosomal RNA [K14279]
* 135023379: U5 spliceosomal RNA [K14279]
* 135023380: U5 spliceosomal RNA [K14279]
* 135023381: U5 spliceosomal RNA [K14279]
* 135023382: U5 spliceosomal RNA [K14279]
* 135023383: U5 spliceosomal RNA [K14279]
* 135023385: U5 spliceosomal RNA [K14279]
* 135023386: U5 spliceosomal RNA [K14279]
* 135023387: U5 spliceosomal RNA [K14279]
* 135023388: U5 spliceosomal RNA [K14279]
* 135023389: U5 spliceosomal RNA [K14279]
* 135023390: U5 spliceosomal RNA [K14279]
* 135023391: U5 spliceosomal RNA [K14279]
* 135023392: U5 spliceosomal RNA [K14279]
* 135023393: U5 spliceosomal RNA [K14279]
* 135023394: U5 spliceosomal RNA [K14279]
* 135023396: U5 spliceosomal RNA [K14279]
* 135023397: U5 spliceosomal RNA [K14279]
* 135023398: U5 spliceosomal RNA [K14279]
* 135023399: U5 spliceosomal RNA [K14279]
* 135023400: U5 spliceosomal RNA [K14279]
* 135023401: U5 spliceosomal RNA [K14279]
* 135023402: U5 spliceosomal RNA [K14279]
* 135023403: U5 spliceosomal RNA [K14279]
* 135023404: U5 spliceosomal RNA [K14279]
* 135023405: U5 spliceosomal RNA [K14279]
* 135023407: U5 spliceosomal RNA [K14279]
* 135023408: U5 spliceosomal RNA [K14279]
* 135023409: U5 spliceosomal RNA [K14279]
* 135023410: U5 spliceosomal RNA [K14279]
* 135023411: U5 spliceosomal RNA [K14279]
* 135023412: U5 spliceosomal RNA [K14279]
* 135023413: U5 spliceosomal RNA [K14279]
* 135023414: U5 spliceosomal RNA [K14279]
* 135023415: U5 spliceosomal RNA [K14279]
* 135023416: U5 spliceosomal RNA [K14279]
* 135023419: U5 spliceosomal RNA [K14279]
* 135023420: U5 spliceosomal RNA [K14279]
* 135023421: U5 spliceosomal RNA [K14279]
* 135023815: U5 spliceosomal RNA [K14279]
* 135023816: U5 spliceosomal RNA [K14279]
* 135023817: U5 spliceosomal RNA [K14279]
* 135023818: U5 spliceosomal RNA [K14279]
* 135023819: U5 spliceosomal RNA [K14279]
* 135023821: U5 spliceosomal RNA [K14279]
* 135023822: U5 spliceosomal RNA [K14279]
* 135023825: U5 spliceosomal RNA [K14279]
* 135023826: U5 spliceosomal RNA [K14279]
* 135023827: U5 spliceosomal RNA [K14279]
* 135023829: U5 spliceosomal RNA [K14279]
* 135023830: U5 spliceosomal RNA [K14279]
* 135023831: U5 spliceosomal RNA [K14279]
* 135023832: U5 spliceosomal RNA [K14279]
* 135023833: U5 spliceosomal RNA [K14279]
* 135023835: U5 spliceosomal RNA [K14279]
* 135023836: U5 spliceosomal RNA [K14279]
* 135023837: U5 spliceosomal RNA [K14279]
* 135023838: U5 spliceosomal RNA [K14279]
* 135023839: U5 spliceosomal RNA [K14279]
* 135023840: U5 spliceosomal RNA [K14279]
* 135023841: U5 spliceosomal RNA [K14279]
* 135023842: U5 spliceosomal RNA [K14279]
* 135023843: U5 spliceosomal RNA [K14279]
* 135023844: U5 spliceosomal RNA [K14279]
* 135023846: U5 spliceosomal RNA [K14279]
* 135023847: U5 spliceosomal RNA [K14279]
* 135023848: U5 spliceosomal RNA [K14279]
* 135023849: U5 spliceosomal RNA [K14279]
* 135023850: U5 spliceosomal RNA [K14279]
* 135023851: U5 spliceosomal RNA [K14279]
* 135023852: U5 spliceosomal RNA [K14279]
* 135023853: U5 spliceosomal RNA [K14279]
* 135023854: U5 spliceosomal RNA [K14279]
* 135023856: U5 spliceosomal RNA [K14279]
* 135023858: U5 spliceosomal RNA [K14279]
* 135023859: U5 spliceosomal RNA [K14279]
* 135023860: U5 spliceosomal RNA [K14279]
* 135023861: U5 spliceosomal RNA [K14279]
* 135023862: U5 spliceosomal RNA [K14279]
* 135023863: U5 spliceosomal RNA [K14279]
* 135023864: U5 spliceosomal RNA [K14279]
* 135023865: U5 spliceosomal RNA [K14279]
* 135023866: U5 spliceosomal RNA [K14279]
* 135023867: U5 spliceosomal RNA [K14279]
* 135024198: U5 spliceosomal RNA [K14279]
* 135024199: U5 spliceosomal RNA [K14279]
* 135024201: U5 spliceosomal RNA [K14279]
* 135024202: U5 spliceosomal RNA [K14279]
* 135024203: U5 spliceosomal RNA [K14279]
* 135024204: U5 spliceosomal RNA [K14279]
* 135024205: U5 spliceosomal RNA [K14279]
* 135024206: U5 spliceosomal RNA [K14279]
* 135024207: U5 spliceosomal RNA [K14279]
* 135024208: U5 spliceosomal RNA [K14279]
* 135024209: U5 spliceosomal RNA [K14279]
* 135024210: U5 spliceosomal RNA [K14279]
* 135024212: U5 spliceosomal RNA [K14279]
* 135024214: U5 spliceosomal RNA [K14279]
* 135024215: U5 spliceosomal RNA [K14279]
* 135024216: U5 spliceosomal RNA [K14279]
* 135024217: U5 spliceosomal RNA [K14279]
* 135024218: U5 spliceosomal RNA [K14279]
* 135024219: U5 spliceosomal RNA [K14279]
* 135024220: U5 spliceosomal RNA [K14279]
* 135024221: U5 spliceosomal RNA [K14279]
* 135024222: U5 spliceosomal RNA [K14279]
* 135024224: U5 spliceosomal RNA [K14279]
* 135024225: U5 spliceosomal RNA [K14279]
* 135024226: U5 spliceosomal RNA [K14279]
* 135024227: U5 spliceosomal RNA [K14279]
* 135024228: U5 spliceosomal RNA [K14279]
* 135024229: U5 spliceosomal RNA [K14279]
* 135024230: U5 spliceosomal RNA [K14279]
* 135024231: U5 spliceosomal RNA [K14279]
* 135024232: U5 spliceosomal RNA [K14279]
* 135024233: U5 spliceosomal RNA [K14279]
* 135024235: U5 spliceosomal RNA [K14279]
* 135024236: U5 spliceosomal RNA [K14279]
* 135024237: U5 spliceosomal RNA [K14279]
* 135024238: U5 spliceosomal RNA [K14279]
* 135024239: U5 spliceosomal RNA [K14279]
* 135024240: U5 spliceosomal RNA [K14279]
* 135024241: U5 spliceosomal RNA [K14279]
* 135024242: U5 spliceosomal RNA [K14279]
* 135024243: U5 spliceosomal RNA [K14279]
* 135024244: U5 spliceosomal RNA [K14279]
* 135024246: U5 spliceosomal RNA [K14279]
* 135024247: U5 spliceosomal RNA [K14279]
* 135024248: U5 spliceosomal RNA [K14279]
* 135024250: U5 spliceosomal RNA [K14279]
* 135024251: U5 spliceosomal RNA [K14279]
* 135024252: U5 spliceosomal RNA [K14279]
* 135024253: U5 spliceosomal RNA [K14279]
* 135024254: U5 spliceosomal RNA [K14279]
* 135024255: U5 spliceosomal RNA [K14279]
* 135024256: U5 spliceosomal RNA [K14279]
* 135024258: U5 spliceosomal RNA [K14279]
* 135024259: U5 spliceosomal RNA [K14279]
* 135024260: U5 spliceosomal RNA [K14279]
* 135024261: U5 spliceosomal RNA [K14279]
* 135024262: U5 spliceosomal RNA [K14279]
* 135024263: U5 spliceosomal RNA [K14279]
* 135024264: U5 spliceosomal RNA [K14279]
* 135024361: U5 spliceosomal RNA [K14279]
* 135024362: U5 spliceosomal RNA [K14279]
* 135024363: U5 spliceosomal RNA [K14279]
* 135024365: U5 spliceosomal RNA [K14279]
* 135024366: U5 spliceosomal RNA [K14279]
* 135024367: U5 spliceosomal RNA [K14279]
* 135024368: U5 spliceosomal RNA [K14279]
* 135024369: U5 spliceosomal RNA [K14279]
* 135024370: U5 spliceosomal RNA [K14279]
* 135024371: U5 spliceosomal RNA [K14279]
* 135024372: U5 spliceosomal RNA [K14279]
* 135024373: U5 spliceosomal RNA [K14279]
* 135024374: U5 spliceosomal RNA [K14279]
* 135024376: U5 spliceosomal RNA [K14279]
* 135024377: U5 spliceosomal RNA [K14279]
* 135024378: U5 spliceosomal RNA [K14279]
* 135024379: U5 spliceosomal RNA [K14279]
* 135024380: U5 spliceosomal RNA [K14279]
* 135024381: U5 spliceosomal RNA [K14279]
* 135024382: U5 spliceosomal RNA [K14279]
* 135024383: U5 spliceosomal RNA [K14279]
* 135024384: U5 spliceosomal RNA [K14279]
* 135024385: U5 spliceosomal RNA [K14279]
* 135024386: U5 spliceosomal RNA [K14279]
* 135024387: U5 spliceosomal RNA [K14279]
* 135024388: U5 spliceosomal RNA [K14279]
* 135024389: U5 spliceosomal RNA [K14279]
* 135024390: U5 spliceosomal RNA [K14279]
* 135024391: U5 spliceosomal RNA [K14279]
* 135024392: U5 spliceosomal RNA [K14279]
* 135024393: U5 spliceosomal RNA [K14279]
* 135024394: U5 spliceosomal RNA [K14279]
* 135024395: U5 spliceosomal RNA [K14279]
* 135024396: U5 spliceosomal RNA [K14279]
* 135024397: U5 spliceosomal RNA [K14279]
* 135024400: U5 spliceosomal RNA [K14279]
* 135024403: U5 spliceosomal RNA [K14279]
* 135024412: U5 spliceosomal RNA [K14279]
* 135024413: U5 spliceosomal RNA [K14279]
* 135024414: U5 spliceosomal RNA [K14279]
* 135024415: U5 spliceosomal RNA [K14279]
* 135024416: U5 spliceosomal RNA [K14279]
* 135024418: U5 spliceosomal RNA [K14279]
* 135024419: U5 spliceosomal RNA [K14279]
* 135024420: U5 spliceosomal RNA [K14279]
* 135024421: U5 spliceosomal RNA [K14279]
* 135024422: U5 spliceosomal RNA [K14279]
* 135024423: U5 spliceosomal RNA [K14279]
* 135024424: U5 spliceosomal RNA [K14279]
* 135024425: U5 spliceosomal RNA [K14279]
* 135024426: U5 spliceosomal RNA [K14279]
* 135024427: U5 spliceosomal RNA [K14279]
* 135024428: U5 spliceosomal RNA [K14279]
* 135024429: U5 spliceosomal RNA [K14279]
* 135024430: U5 spliceosomal RNA [K14279]
* 135024431: U5 spliceosomal RNA [K14279]
* 135024432: U5 spliceosomal RNA [K14279]
* 135024433: U5 spliceosomal RNA [K14279]
* 135024434: U5 spliceosomal RNA [K14279]
* 135024435: U5 spliceosomal RNA [K14279]
* 135024436: U5 spliceosomal RNA [K14279]
* 135024437: U5 spliceosomal RNA [K14279]
* 135024438: U5 spliceosomal RNA [K14279]
* 135024439: U5 spliceosomal RNA [K14279]
* 135024440: U5 spliceosomal RNA [K14279]
* 135024441: U5 spliceosomal RNA [K14279]
* 135024442: U5 spliceosomal RNA [K14279]
* 135024444: U5 spliceosomal RNA [K14279]
* 135024445: U5 spliceosomal RNA [K14279]
* 135024446: U5 spliceosomal RNA [K14279]
* 135024447: U5 spliceosomal RNA [K14279]
* 135024448: U5 spliceosomal RNA [K14279]
* 135024449: U5 spliceosomal RNA [K14279]
* 135024450: U5 spliceosomal RNA [K14279]
* 135024451: U5 spliceosomal RNA [K14279]
* 135024452: U5 spliceosomal RNA [K14279]
* 135024453: U5 spliceosomal RNA [K14279]
* 135024454: U5 spliceosomal RNA [K14279]
* 135024455: U5 spliceosomal RNA [K14279]
* 135024456: U5 spliceosomal RNA [K14279]
* 135024457: U5 spliceosomal RNA [K14279]
* 135024458: U5 spliceosomal RNA [K14279]
* 135024460: U5 spliceosomal RNA [K14279]
* 135024461: U5 spliceosomal RNA [K14279]
* 135024462: U5 spliceosomal RNA [K14279]
* 135024463: U5 spliceosomal RNA [K14279]
* 135024464: U5 spliceosomal RNA [K14279]
* 135024465: U5 spliceosomal RNA [K14279]
* 135024466: U5 spliceosomal RNA [K14279]
* 135024467: U5 spliceosomal RNA [K14279]
* 135024468: U5 spliceosomal RNA [K14279]
* 135024469: U5 spliceosomal RNA [K14279]
* 135024470: U5 spliceosomal RNA [K14279]
* 135024471: U5 spliceosomal RNA [K14279]
* 135024472: U5 spliceosomal RNA [K14279]
* 135024473: U5 spliceosomal RNA [K14279]
* 135024474: U5 spliceosomal RNA [K14279]
* 135024476: U5 spliceosomal RNA [K14279]
* 135024477: U5 spliceosomal RNA [K14279]
* 135024478: U5 spliceosomal RNA [K14279]
* 135024479: U5 spliceosomal RNA [K14279]
* 135024480: U5 spliceosomal RNA [K14279]
* 135024481: U5 spliceosomal RNA [K14279]
* 135024482: U5 spliceosomal RNA [K14279]
* 135024483: U5 spliceosomal RNA [K14279]
* 135024484: U5 spliceosomal RNA [K14279]
* 135024485: U5 spliceosomal RNA [K14279]
* 135024486: U5 spliceosomal RNA [K14279]
* 135024487: U5 spliceosomal RNA [K14279]
* 135024488: U5 spliceosomal RNA [K14279]
* 135024489: U5 spliceosomal RNA [K14279]
* 135024490: U5 spliceosomal RNA [K14279]
* 135024491: U5 spliceosomal RNA [K14279]
* 135024492: U5 spliceosomal RNA [K14279]
* 135024493: U5 spliceosomal RNA [K14279]
* 135024494: U5 spliceosomal RNA [K14279]
* 135024495: U5 spliceosomal RNA [K14279]
* 135024496: U5 spliceosomal RNA [K14279]
* 135024497: U5 spliceosomal RNA [K14279]
* 135024498: U5 spliceosomal RNA [K14279]
* 135024499: U5 spliceosomal RNA [K14279]
* 135024500: U5 spliceosomal RNA [K14279]
* 135024503: U5 spliceosomal RNA [K14279]
* 135024504: U5 spliceosomal RNA [K14279]
* 135024505: U5 spliceosomal RNA [K14279]
* 135024506: U5 spliceosomal RNA [K14279]
* 135024507: U5 spliceosomal RNA [K14279]
* 135024508: U5 spliceosomal RNA [K14279]
* 135024509: U5 spliceosomal RNA [K14279]
* 135024510: U5 spliceosomal RNA [K14279]
* 135024511: U5 spliceosomal RNA [K14279]
* 135024512: U5 spliceosomal RNA [K14279]
* 135024513: U5 spliceosomal RNA [K14279]
* 135024514: U5 spliceosomal RNA [K14279]
* 135024515: U5 spliceosomal RNA [K14279]
* 135024521: U5 spliceosomal RNA [K14279]
* 135024522: U5 spliceosomal RNA [K14279]
* 135024523: U5 spliceosomal RNA [K14279]
* 135024524: U5 spliceosomal RNA [K14279]
* 135024525: U5 spliceosomal RNA [K14279]
* 135024526: U5 spliceosomal RNA [K14279]
* 135024527: U5 spliceosomal RNA [K14279]
* 135024528: U5 spliceosomal RNA [K14279]
* 135024529: U5 spliceosomal RNA [K14279]
* 135024530: U5 spliceosomal RNA [K14279]
* 135024531: U5 spliceosomal RNA [K14279]
* 135024532: U5 spliceosomal RNA [K14279]
* 135024533: U5 spliceosomal RNA [K14279]
* 135024534: U5 spliceosomal RNA [K14279]
* 135024535: U5 spliceosomal RNA [K14279]
* 135024536: U5 spliceosomal RNA [K14279]
* 135024537: U5 spliceosomal RNA [K14279]
* 135024538: U5 spliceosomal RNA [K14279]
* 135024539: U5 spliceosomal RNA [K14279]
* 135024540: U5 spliceosomal RNA [K14279]
* 135024541: U5 spliceosomal RNA [K14279]
* 135024542: U5 spliceosomal RNA [K14279]
* 135024543: U5 spliceosomal RNA [K14279]
* 135024544: U5 spliceosomal RNA [K14279]
* 135024545: U5 spliceosomal RNA [K14279]
* 135024546: U5 spliceosomal RNA [K14279]
* 135024547: U5 spliceosomal RNA [K14279]
* 135024548: U5 spliceosomal RNA [K14279]
* 135024549: U5 spliceosomal RNA [K14279]
* 135024550: U5 spliceosomal RNA [K14279]
* 135024551: U5 spliceosomal RNA [K14279]
* 135024552: U5 spliceosomal RNA [K14279]
* 135024553: U5 spliceosomal RNA [K14279]
* 135024554: U5 spliceosomal RNA [K14279]
* 135024555: U5 spliceosomal RNA [K14279]
* 135024556: U5 spliceosomal RNA [K14279]
* 135024557: U5 spliceosomal RNA [K14279]
* 135024558: U5 spliceosomal RNA [K14279]
* 135024559: U5 spliceosomal RNA [K14279]
* 135024560: U5 spliceosomal RNA [K14279]
* 135024561: U5 spliceosomal RNA [K14279]
* 135024562: U5 spliceosomal RNA [K14279]
* 135024563: U5 spliceosomal RNA [K14279]
* 135024564: U5 spliceosomal RNA [K14279]
* 135024565: U5 spliceosomal RNA [K14279]
* 135024566: U5 spliceosomal RNA [K14279]
* 135024567: U5 spliceosomal RNA [K14279]
* 135024568: U5 spliceosomal RNA [K14279]
* 135024570: U5 spliceosomal RNA [K14279]
* 135024571: U5 spliceosomal RNA [K14279]
* 135024572: U5 spliceosomal RNA [K14279]
* 135024573: U5 spliceosomal RNA [K14279]
* 135024574: U5 spliceosomal RNA [K14279]
* 135024575: U5 spliceosomal RNA [K14279]
* 135024576: U5 spliceosomal RNA [K14279]
* 135024577: U5 spliceosomal RNA [K14279]
* 135024578: U5 spliceosomal RNA [K14279]
* 135024579: U5 spliceosomal RNA [K14279]
* 135024580: U5 spliceosomal RNA [K14279]
* 135024581: U5 spliceosomal RNA [K14279]
* 135024582: U5 spliceosomal RNA [K14279]
* 135024583: U5 spliceosomal RNA [K14279]
* 135024584: U5 spliceosomal RNA [K14279]
* 135024585: U5 spliceosomal RNA [K14279]
* 135024586: U5 spliceosomal RNA [K14279]
* 135024587: U5 spliceosomal RNA [K14279]
* 135024588: U5 spliceosomal RNA [K14279]
* 135024589: U5 spliceosomal RNA [K14279]
* 135024590: U5 spliceosomal RNA [K14279]
* 135024591: U5 spliceosomal RNA [K14279]
* 135024592: U5 spliceosomal RNA [K14279]
* 135024595: U5 spliceosomal RNA [K14279]
* 135024598: U5 spliceosomal RNA [K14279]
* 135024599: U5 spliceosomal RNA [K14279]
* 135024600: U5 spliceosomal RNA [K14279]
* 135024601: U5 spliceosomal RNA [K14279]
* 135024602: U5 spliceosomal RNA [K14279]
* 135024603: U5 spliceosomal RNA [K14279]
* 135024604: U5 spliceosomal RNA [K14279]
* 135024605: U5 spliceosomal RNA [K14279]
* 135024606: U5 spliceosomal RNA [K14279]
* 135024607: U5 spliceosomal RNA [K14279]
* 135024608: U5 spliceosomal RNA [K14279]
* 135024609: U5 spliceosomal RNA [K14279]
* 135024610: U5 spliceosomal RNA [K14279]
* 135024611: U5 spliceosomal RNA [K14279]
* 135024612: U5 spliceosomal RNA [K14279]
* 135024613: U5 spliceosomal RNA [K14279]
* 135024614: U5 spliceosomal RNA [K14279]
* 135024616: U5 spliceosomal RNA [K14279]
* 135024617: U5 spliceosomal RNA [K14279]
* 135024618: U5 spliceosomal RNA [K14279]
* 135024619: U5 spliceosomal RNA [K14279]
* 135024620: U5 spliceosomal RNA [K14279]
* 135024621: U5 spliceosomal RNA [K14279]
* 135024622: U5 spliceosomal RNA [K14279]
* 135024623: U5 spliceosomal RNA [K14279]
* 135024624: U5 spliceosomal RNA [K14279]
* 135024625: U5 spliceosomal RNA [K14279]
* 135024626: U5 spliceosomal RNA [K14279]
* 135024627: U5 spliceosomal RNA [K14279]
* 135024628: U5 spliceosomal RNA [K14279]
* 135024629: U5 spliceosomal RNA [K14279]
* 135024630: U5 spliceosomal RNA [K14279]
* 135024631: U5 spliceosomal RNA [K14279]
* 135024632: U5 spliceosomal RNA [K14279]
* 135024633: U5 spliceosomal RNA [K14279]
* 135024634: U5 spliceosomal RNA [K14279]
* 135024635: U5 spliceosomal RNA [K14279]
* 135024636: U5 spliceosomal RNA [K14279]
* 135024637: U5 spliceosomal RNA [K14279]
* 135024638: U5 spliceosomal RNA [K14279]
* 135024639: U5 spliceosomal RNA [K14279]
* 135024640: U5 spliceosomal RNA [K14279]
* 135024641: U5 spliceosomal RNA [K14279]
* 135024642: U5 spliceosomal RNA [K14279]
* 135024643: U5 spliceosomal RNA [K14279]
* 135024644: U5 spliceosomal RNA [K14279]
* 135024645: U5 spliceosomal RNA [K14279]
* 135024646: U5 spliceosomal RNA [K14279]
* 135024647: U5 spliceosomal RNA [K14279]
* 135024648: U5 spliceosomal RNA [K14279]
* 135024649: U5 spliceosomal RNA [K14279]
* 135024650: U5 spliceosomal RNA [K14279]
* 135024651: U5 spliceosomal RNA [K14279]
* 135024652: U5 spliceosomal RNA [K14279]
* 135024653: U5 spliceosomal RNA [K14279]
* 135024654: U5 spliceosomal RNA [K14279]
* 135024655: U5 spliceosomal RNA [K14279]
* 135024656: U5 spliceosomal RNA [K14279]
* 135024657: U5 spliceosomal RNA [K14279]
* 135024658: U5 spliceosomal RNA [K14279]
* 135024659: U5 spliceosomal RNA [K14279]
* 135024660: U5 spliceosomal RNA [K14279]
* 135024661: U5 spliceosomal RNA [K14279]
* 135024662: U5 spliceosomal RNA [K14279]
* 135024663: U5 spliceosomal RNA [K14279]
* 135024664: U5 spliceosomal RNA [K14279]
* 135024665: U5 spliceosomal RNA [K14279]
* 135024666: U5 spliceosomal RNA [K14279]
* 135024667: U5 spliceosomal RNA [K14279]
* 135024668: U5 spliceosomal RNA [K14279]
* 135024669: U5 spliceosomal RNA [K14279]
* 135024670: U5 spliceosomal RNA [K14279]
* 135024672: U5 spliceosomal RNA [K14279]
* 135024673: U5 spliceosomal RNA [K14279]
* 135024674: U5 spliceosomal RNA [K14279]
* 135024675: U5 spliceosomal RNA [K14279]
* 135024676: U5 spliceosomal RNA [K14279]
* 135024677: U5 spliceosomal RNA [K14279]
* 135024678: U5 spliceosomal RNA [K14279]
* 135024679: U5 spliceosomal RNA [K14279]
* 135024680: U5 spliceosomal RNA [K14279]
* 135024681: U5 spliceosomal RNA [K14279]
* 135024682: U5 spliceosomal RNA [K14279]
* 135024683: U5 spliceosomal RNA [K14279]
* 135024684: U5 spliceosomal RNA [K14279]
* 135024685: U5 spliceosomal RNA [K14279]
* 135024686: U5 spliceosomal RNA [K14279]
* 135024687: U5 spliceosomal RNA [K14279]
* 135024688: U5 spliceosomal RNA [K14279]
* 135024689: U5 spliceosomal RNA [K14279]
* 135024690: U5 spliceosomal RNA [K14279]
* 135024691: U5 spliceosomal RNA [K14279]
* 135024692: U5 spliceosomal RNA [K14279]
* 135024693: U5 spliceosomal RNA [K14279]
* 135024694: U5 spliceosomal RNA [K14279]
* 135024695: U5 spliceosomal RNA [K14279]
* 135024696: U5 spliceosomal RNA [K14279]
* 135024697: U5 spliceosomal RNA [K14279]
* 135024698: U5 spliceosomal RNA [K14279]
* 135024699: U5 spliceosomal RNA [K14279]
* 135024700: U5 spliceosomal RNA [K14279]
* 135024701: U5 spliceosomal RNA [K14279]
* 135024702: U5 spliceosomal RNA [K14279]
* 135024703: U5 spliceosomal RNA [K14279]
* 135024704: U5 spliceosomal RNA [K14279]
* 135024705: U5 spliceosomal RNA [K14279]
* 135024706: U5 spliceosomal RNA [K14279]
* 135024707: U5 spliceosomal RNA [K14279]
* 135024708: U5 spliceosomal RNA [K14279]
* 135024709: U5 spliceosomal RNA [K14279]
* 135024710: U5 spliceosomal RNA [K14279]
* 135024711: U5 spliceosomal RNA [K14279]
* 135024712: U5 spliceosomal RNA [K14279]
* 135024713: U5 spliceosomal RNA [K14279]
* 135024714: U5 spliceosomal RNA [K14279]
* 135024715: U5 spliceosomal RNA [K14279]
* 135024716: U5 spliceosomal RNA [K14279]
* 135024717: U5 spliceosomal RNA [K14279]
* 135024718: U5 spliceosomal RNA [K14279]
* 135024719: U5 spliceosomal RNA [K14279]
* 135024720: U5 spliceosomal RNA [K14279]
* 135024721: U5 spliceosomal RNA [K14279]
* 135024722: U5 spliceosomal RNA [K14279]
* 135024723: U5 spliceosomal RNA [K14279]
* 135024724: U5 spliceosomal RNA [K14279]
* 135024725: U5 spliceosomal RNA [K14279]
* 135024726: U5 spliceosomal RNA [K14279]
* 135024727: U5 spliceosomal RNA [K14279]
* 135024728: U5 spliceosomal RNA [K14279]
* 135024729: U5 spliceosomal RNA [K14279]
* 135024730: U5 spliceosomal RNA [K14279]
* 135024731: U5 spliceosomal RNA [K14279]
* 135024732: U5 spliceosomal RNA [K14279]
* 135024733: U5 spliceosomal RNA [K14279]
* 135024734: U5 spliceosomal RNA [K14279]
* 135024735: U5 spliceosomal RNA [K14279]
* 135024736: U5 spliceosomal RNA [K14279]
* 135024737: U5 spliceosomal RNA [K14279]
* 135024738: U5 spliceosomal RNA [K14279]
* 135024739: U5 spliceosomal RNA [K14279]
* 135024740: U5 spliceosomal RNA [K14279]
* 135024741: U5 spliceosomal RNA [K14279]
* 135024742: U5 spliceosomal RNA [K14279]
* 135024743: U5 spliceosomal RNA [K14279]
* 135024744: U5 spliceosomal RNA [K14279]
* 135024745: U5 spliceosomal RNA [K14279]
* 135024746: U5 spliceosomal RNA [K14279]
* 135024747: U5 spliceosomal RNA [K14279]
* 135024748: U5 spliceosomal RNA [K14279]
* 135024749: U5 spliceosomal RNA [K14279]
* 135024750: U5 spliceosomal RNA [K14279]
* 135024751: U5 spliceosomal RNA [K14279]
* 135024752: U5 spliceosomal RNA [K14279]
* 135024753: U5 spliceosomal RNA [K14279]
* 135024754: U5 spliceosomal RNA [K14279]
* 135024755: U5 spliceosomal RNA [K14279]
* 135024756: U5 spliceosomal RNA [K14279]
* 135024758: U5 spliceosomal RNA [K14279]
* 135024759: U5 spliceosomal RNA [K14279]
* 135024760: U5 spliceosomal RNA [K14279]
* 135024761: U5 spliceosomal RNA [K14279]
* 135024762: U5 spliceosomal RNA [K14279]
* 135024763: U5 spliceosomal RNA [K14279]
* 135024764: U5 spliceosomal RNA [K14279]
* 135024765: U5 spliceosomal RNA [K14279]
* 135024766: U5 spliceosomal RNA [K14279]
* 135024767: U5 spliceosomal RNA [K14279]
* 135024768: U5 spliceosomal RNA [K14279]
* 135024769: U5 spliceosomal RNA [K14279]
* 135024770: U5 spliceosomal RNA [K14279]
* 135024771: U5 spliceosomal RNA [K14279]
* 135024772: U5 spliceosomal RNA [K14279]
* 135024773: U5 spliceosomal RNA [K14279]
* 135024774: U5 spliceosomal RNA [K14279]
* 135024775: U5 spliceosomal RNA [K14279]
* 135024776: U5 spliceosomal RNA [K14279]
* 135024777: U5 spliceosomal RNA [K14279]
* 135024778: U5 spliceosomal RNA [K14279]
* 135024779: U5 spliceosomal RNA [K14279]
* 135024780: U5 spliceosomal RNA [K14279]
* 135024781: U5 spliceosomal RNA [K14279]
* 135024782: U5 spliceosomal RNA [K14279]
* 135024783: U5 spliceosomal RNA [K14279]
* 135024784: U5 spliceosomal RNA [K14279]
* 135024785: U5 spliceosomal RNA [K14279]
* 135024786: U5 spliceosomal RNA [K14279]
* 135024787: U5 spliceosomal RNA [K14279]
* 135024788: U5 spliceosomal RNA [K14279]
* 135024789: U5 spliceosomal RNA [K14279]
* 135024790: U5 spliceosomal RNA [K14279]
* 135024791: U5 spliceosomal RNA [K14279]
* 135024792: U5 spliceosomal RNA [K14279]
* 135024793: U5 spliceosomal RNA [K14279]
* 135024794: U5 spliceosomal RNA [K14279]
* 135024795: U5 spliceosomal RNA [K14279]
* 135024796: U5 spliceosomal RNA [K14279]
* 135024797: U5 spliceosomal RNA [K14279]
* 135024798: U5 spliceosomal RNA [K14279]
* 135024799: U5 spliceosomal RNA [K14279]
* 135024800: U5 spliceosomal RNA [K14279]
* 135024801: U5 spliceosomal RNA [K14279]
* 135024802: U5 spliceosomal RNA [K14279]
* 135024804: U5 spliceosomal RNA [K14279]
* 135024805: U5 spliceosomal RNA [K14279]
* 135024806: U5 spliceosomal RNA [K14279]
* 135024807: U5 spliceosomal RNA [K14279]
* 135024808: U5 spliceosomal RNA [K14279]
* 135024809: U5 spliceosomal RNA [K14279]
* 135024810: U5 spliceosomal RNA [K14279]
* 135024811: U5 spliceosomal RNA [K14279]
* 135024812: U5 spliceosomal RNA [K14279]
* 135024813: U5 spliceosomal RNA [K14279]
* 135024814: U5 spliceosomal RNA [K14279]
* 135024815: U5 spliceosomal RNA [K14279]
* 135024816: U5 spliceosomal RNA [K14279]
* 135024817: U5 spliceosomal RNA [K14279]
* 135024818: U5 spliceosomal RNA [K14279]
* 135024820: U5 spliceosomal RNA [K14279]
* 135024821: U5 spliceosomal RNA [K14279]
* 135024822: U5 spliceosomal RNA [K14279]
* 135024823: U5 spliceosomal RNA [K14279]
* 135024824: U5 spliceosomal RNA [K14279]
* 135024825: U5 spliceosomal RNA [K14279]
* 135024826: U5 spliceosomal RNA [K14279]
* 135024827: U5 spliceosomal RNA [K14279]
* 135024828: U5 spliceosomal RNA [K14279]
* 135024829: U5 spliceosomal RNA [K14279]
* 135024830: U5 spliceosomal RNA [K14279]
* 135024831: U5 spliceosomal RNA [K14279]
* 135024832: U5 spliceosomal RNA [K14279]
* 135024833: U5 spliceosomal RNA [K14279]
* 135024834: U5 spliceosomal RNA [K14279]
* 135024836: U5 spliceosomal RNA [K14279]
* 135024837: U5 spliceosomal RNA [K14279]
* 135024838: U5 spliceosomal RNA [K14279]
* 135024839: U5 spliceosomal RNA [K14279]
* 135024840: U5 spliceosomal RNA [K14279]
* 135024841: U5 spliceosomal RNA [K14279]
* 135024842: U5 spliceosomal RNA [K14279]
* 135024843: U5 spliceosomal RNA [K14279]
* 135024844: U5 spliceosomal RNA [K14279]
* 135024845: U5 spliceosomal RNA [K14279]
* 135024846: U5 spliceosomal RNA [K14279]
* 135024847: U5 spliceosomal RNA [K14279]
* 135024848: U5 spliceosomal RNA [K14279]
* 135024849: U5 spliceosomal RNA [K14279]
* 135024850: U5 spliceosomal RNA [K14279]
* 135024851: U5 spliceosomal RNA [K14279]
* 135024852: U5 spliceosomal RNA [K14279]
* 135024853: U5 spliceosomal RNA [K14279]
* 135024854: U5 spliceosomal RNA [K14279]
* 135024856: U5 spliceosomal RNA [K14279]
* 135024857: U5 spliceosomal RNA [K14279]
* 135024858: U5 spliceosomal RNA [K14279]
* 135024859: U5 spliceosomal RNA [K14279]
* 135024860: U5 spliceosomal RNA [K14279]
* 135024861: U5 spliceosomal RNA [K14279]
* 135024862: U5 spliceosomal RNA [K14279]
* 135024863: U5 spliceosomal RNA [K14279]
* 135024864: U5 spliceosomal RNA [K14279]
* 135024865: U5 spliceosomal RNA [K14279]
* 135024866: U5 spliceosomal RNA [K14279]
* 135024867: U5 spliceosomal RNA [K14279]
* 135024868: U5 spliceosomal RNA [K14279]
* 135024869: U5 spliceosomal RNA [K14279]
* 135024870: U5 spliceosomal RNA [K14279]
* 135024871: U5 spliceosomal RNA [K14279]
* 135024872: U5 spliceosomal RNA [K14279]
* 135024873: U5 spliceosomal RNA [K14279]
* 135024874: U5 spliceosomal RNA [K14279]
* 135024875: U5 spliceosomal RNA [K14279]
* 135024876: U5 spliceosomal RNA [K14279]
* 135024877: U5 spliceosomal RNA [K14279]
* 135024878: U5 spliceosomal RNA [K14279]
* 135024879: U5 spliceosomal RNA [K14279]
* 135024880: U5 spliceosomal RNA [K14279]
* 135024881: U5 spliceosomal RNA [K14279]
* 135024882: U5 spliceosomal RNA [K14279]
* 135024883: U5 spliceosomal RNA [K14279]
* 135024884: U5 spliceosomal RNA [K14279]
* 135024885: U5 spliceosomal RNA [K14279]
* 135024886: U5 spliceosomal RNA [K14279]
* 135024887: U5 spliceosomal RNA [K14279]
* 135024888: U5 spliceosomal RNA [K14279]
* 135024889: U5 spliceosomal RNA [K14279]
* 135024890: U5 spliceosomal RNA [K14279]
* 135024891: U5 spliceosomal RNA [K14279]
* 135024892: U5 spliceosomal RNA [K14279]
* 135024893: U5 spliceosomal RNA [K14279]
* 135024894: U5 spliceosomal RNA [K14279]
* 135024895: U5 spliceosomal RNA [K14279]
* 135024896: U5 spliceosomal RNA [K14279]
* 135024897: U5 spliceosomal RNA [K14279]
* 135024898: U5 spliceosomal RNA [K14279]
* 135024899: U5 spliceosomal RNA [K14279]
* 135024900: U5 spliceosomal RNA [K14279]
* 135024901: U5 spliceosomal RNA [K14279]
* 135024902: U5 spliceosomal RNA [K14279]
* 135024903: U5 spliceosomal RNA [K14279]
* 135024904: U5 spliceosomal RNA [K14279]
* 135024905: U5 spliceosomal RNA [K14279]
* 135024906: U5 spliceosomal RNA [K14279]
* 135024907: U5 spliceosomal RNA [K14279]
* 135024908: U5 spliceosomal RNA [K14279]
* 135024909: U5 spliceosomal RNA [K14279]
* 135024910: U5 spliceosomal RNA [K14279]
* 135024911: U5 spliceosomal RNA [K14279]
* 135024912: U5 spliceosomal RNA [K14279]
* 135024913: U5 spliceosomal RNA [K14279]
* 135024914: U5 spliceosomal RNA [K14279]
* 135024915: U5 spliceosomal RNA [K14279]
* 135024917: U5 spliceosomal RNA [K14279]
* 135024918: U5 spliceosomal RNA [K14279]
* 135024919: U5 spliceosomal RNA [K14279]
* 135024920: U5 spliceosomal RNA [K14279]
* 135024921: U5 spliceosomal RNA [K14279]
* 135024922: U5 spliceosomal RNA [K14279]
* 135024923: U5 spliceosomal RNA [K14279]
* 135024924: U5 spliceosomal RNA [K14279]
* 135024925: U5 spliceosomal RNA [K14279]
* 135024926: U5 spliceosomal RNA [K14279]
* 135024927: U5 spliceosomal RNA [K14279]
* 135024928: U5 spliceosomal RNA [K14279]
* 135024929: U5 spliceosomal RNA [K14279]
* 135024930: U5 spliceosomal RNA [K14279]
* 135024931: U5 spliceosomal RNA [K14279]
* 135024932: U5 spliceosomal RNA [K14279]
* 135024933: U5 spliceosomal RNA [K14279]
* 135024934: U5 spliceosomal RNA [K14279]
* 135024935: U5 spliceosomal RNA [K14279]
* 135024936: U5 spliceosomal RNA [K14279]
* 135024937: U5 spliceosomal RNA [K14279]
* 135024938: U5 spliceosomal RNA [K14279]
* 135024939: U5 spliceosomal RNA [K14279]
* 135024940: U5 spliceosomal RNA [K14279]
* 135024941: U5 spliceosomal RNA [K14279]
* 135024942: U5 spliceosomal RNA [K14279]
* 135024943: U5 spliceosomal RNA [K14279]
* 135024944: U5 spliceosomal RNA [K14279]
* 135024945: U5 spliceosomal RNA [K14279]
* 135024946: U5 spliceosomal RNA [K14279]

Name of this pathway: Spliceosome - Pseudophryne corroboree (corroboree frog)
KEGG pathway pcob03040
